DTTP biosynthesis in Chromohalobacter marismortui

Class: Pyrimidine metabolism. Proteins placed by automatic annotation (unreviewed entries).

Member: thymidylate synthase (EC 2.1.1.45). Genes: thyA (C8E00_106132, A0A4R7NJK9)
  dUMP + (6R)-5,10-methylene-5,6,7,8-tetrahydrofolate = 7,8-dihydrofolate + dTMP [RHEA:12104]
